Target: Mccc2
Organism: Rattus norvegicus (translated from human by orthology)
Evidence: text mining, prediction, high-throughput screens or automatic expansion of pathway diagrams; not curated as such by hand
Identifier: Q5XIT9
Protein name: Methylcrotonoyl-CoA carboxylase beta chain, mitochondrial

Text-mined or predicted regulation:
Transcription factors without a cited paper, each regulates transcription of Mccc2: A0A8I5ZMQ8, E2f4, Egr1, Esr1, Ets1, Fos, Mitf [PAZAR, DoRothEA confidence D]; A6JMJ5, A6JXS1, Hinfp [ReMap, DoRothEA confidence D]; Myc [RegNetwork, TRED, DoRothEA confidence D]